L-valine biosynthesis in Natrinema versiforme JCM 10478

Class: Amino-acid biosynthesis. Proteins placed by automatic annotation (unreviewed entries).

Sub-pathway: L-valine from pyruvate
Step 1 of 4: acetolactate synthase (EC 2.2.1.6). Genes: C489_10044 (L9Y3G7)
  2 pyruvate + H(+) = (2S)-2-acetolactate + CO2 [RHEA:25249]
Step 2 of 4: ketol-acid reductoisomerase (NADP(+)) (EC 1.1.1.86); ketol-acid reductoisomerase [NAD(P)(+)] (EC 1.1.1.383); ketol-acid reductoisomerase (NAD(+)) (EC 1.1.1.382). Genes: ilvC (C489_10034, L9Y159)
  (2R)-2,3-dihydroxy-3-methylbutanoate + NADP(+) = (2S)-2-acetolactate + NADPH + H(+) [RHEA:22068]
  (2R,3R)-2,3-dihydroxy-3-methylpentanoate + NADP(+) = (S)-2-ethyl-2-hydroxy-3-oxobutanoate + NADPH + H(+) [RHEA:13493]
  (2R)-2,3-dihydroxy-3-methylbutanoate + NAD(+) = (2S)-2-acetolactate + NADH + H(+) [RHEA:30627]
Step 3 of 4: dihydroxy-acid dehydratase (EC 4.2.1.9). Genes: ilvD (C489_17304, L9XSP1)
  (2R)-2,3-dihydroxy-3-methylbutanoate = 3-methyl-2-oxobutanoate + H2O [RHEA:24809]
  (2R,3R)-2,3-dihydroxy-3-methylpentanoate = (S)-3-methyl-2-oxopentanoate + H2O [RHEA:27694]
Step 4 of 4: branched-chain-amino-acid transaminase (EC 2.6.1.42). Genes: ilvE (C489_10304, L9Y0A9)
  L-isoleucine + 2-oxoglutarate = (S)-3-methyl-2-oxopentanoate + L-glutamate [RHEA:24801]
  L-leucine + 2-oxoglutarate = 4-methyl-2-oxopentanoate + L-glutamate [RHEA:18321]
  L-valine + 2-oxoglutarate = 3-methyl-2-oxobutanoate + L-glutamate [RHEA:24813]

Not placed at a step:
Other members. Genes: C489_10039 (L9Y132)
